Thymidylate biosynthesis in Alkalitalea saponilacus SCBZ-SP2

Genome GCF_002201795.1 (Bacteroidota); 2 of 7 orthologous groups present.

- Dut, dUTP pyrophosphatase (dUTPase) (COG0756; EC 3.6.1.23): CDL62_RS07855 (WP_079557035.1, 145 aa)
  dUTP + H2O = dUMP + diphosphate + H(+)
- ThyA, Thymidylate synthase (COG0207; EC 2.1.1.45): CDL62_RS06970 (WP_079555844.1, 264 aa)
  dUMP + (6R)-5,10-methylene-5,6,7,8-tetrahydrofolate = 7,8-dihydrofolate + dTMP
Not found in this genome: NrdD (COG1328), Dcd (COG0717), Dut2 (COG4508), ThyX (COG1351), Tmk (COG0125)
